ADP-L-glycero-beta-D-manno-heptose biosynthesis in Panacibacter ginsenosidivorans

Class: Nucleotide-sugar biosynthesis. Proteins placed by automatic annotation (unreviewed entries).

Sub-pathway: ADP-L-glycero-beta-D-manno-heptose from D-glycero-beta-D-manno-heptose 7-phosphate
Step 4 of 4: ADP-glyceromanno-heptose 6-epimerase (EC 5.1.3.20). Genes: rfaD (FRZ67_15755, A0A5B8VEI4)
  ADP-D-glycero-beta-D-manno-heptose = ADP-L-glycero-beta-D-manno-heptose [RHEA:17577]
